Organism: Manihot esculenta
Source: MapMan bin assignment (MapMan store resource 540)

Ligase forming carbon-sulfur bond (5):
- LOC110615712 (long chain acyl-CoA synthetase 1)
- LOC110608537 (long chain acyl-CoA synthetase 4)
- manes.s001600
- LOC110604580 (probable CoA ligase CCL6)
- LOC110613462 (long chain acyl-CoA synthetase 1)

Ligase forming phosphoric ester bond (1):
- manes.14g158900

MapMan bin: Enzyme classification > EC_6 ligases
Identifier: 50.6
Parent bin: Enzyme classification
Child terms with annotated genes: Enzyme classification > EC_6 ligases > EC_6.2 ligase forming carbon-sulfur bond (5); Enzyme classification > EC_6 ligases > EC_6.5 ligase forming phosphoric ester bond (1)
